Protein biosynthesis > organelle machinery > mitochondrial ribosome > large ribosomal subunit proteome > component mtRPL19
Brassica rapa, MapMan bin assignment (PLAZA 5.0)

Identifier: 17.7.1.1.18
Parent bin: Protein biosynthesis > organelle machinery > mitochondrial ribosome > large ribosomal subunit proteome

Genes assigned to this bin (3):
- BraA02t05097Z
- BraA03t09856Z
- BraA10t44660Z
